# ARL15
Organism: Homo sapiens
Modification: phosphorylation
Evidence: text mining, prediction, high-throughput screens or automatic expansion of pathway diagrams; not curated as such by hand; the effect may be indirect
Protein name: ADP-ribosylation factor-like protein 15

Proteins and sites reported downstream:
PDPK1: Ser241 [REACH; PMID 28322786]